Protein biosynthesis > organelle machinery > mitochondrial ribosome > large ribosomal subunit proteome > component mtRPL3
Salvia bowleyana, MapMan bin assignment (PLAZA 5.0)

Identifier: 17.7.1.1.4
Parent bin: Protein biosynthesis > organelle machinery > mitochondrial ribosome > large ribosomal subunit proteome

Genes assigned to this bin (1):
- SalBow8G2239
